# Lipid metabolism > glycerolipid biosynthesis > phosphatidylethanolamine > mitochondrial phosphatidylserine decarboxylation pathway > phosphatidylserine-transfer-dependent route > UPS2-Mdm35 phospholipid transfer complex > component UPS2

Organism: Tarenaya hassleriana
Source: MapMan bin assignment (PLAZA 5.0)

Genes assigned to this bin (1):
- THA.LOC104804975

Identifier: 5.2.4.3.1.1.1
Parent bin: Lipid metabolism > glycerolipid biosynthesis > phosphatidylethanolamine > mitochondrial phosphatidylserine decarboxylation pathway > phosphatidylserine-transfer-dependent route > UPS2-Mdm35 phospholipid transfer complex
